# Monobactam biosynthesis - Hyphococcus formosus
KEGG pathway hfo00261
Organism: Hyphococcus formosus (Prokaryotes > Bacteria > Alphaproteobacteria > Hyphococcus)
Derived from the reference map by orthology, which does not show that the pathway is active here.
Only part of this genome's gene assignments is listed here.
Class: Metabolism > Biosynthesis of other secondary metabolites

Monobactams are beta-lactam antibiotics containing a monocyclic beta-lactam nucleus, which is structurally different from penicillin and cephalosporin core structures with another fused ring. This diagram shows biosynthesis of nocardicin A, a naturally occurring monobactam, via the pentapeptide formed by condensation of L-4-hydroxyphenylglycine (L-pHPG), L-arginine and L-serine. Other naturally occurring monobactams are also shown but the biosynthetic pathway is not yet fully characterized. Sulfazecin and other 3-aminomonobactamic acid derivatives are derived from serine or threonine, and tabtoxinine-beta-lactam is a phytotoxin. Aztreonam, a synthetic monobactam originally isolated as SQ 26,180 from Chromobacterium violaceum, is the first clinically used monobactam.

## Reactions
  Sulfate => Adenylyl sulfate. ATP + Sulfate <=> Diphosphate + Adenylyl sulfate (R00529, EC 2.7.7.4). Catalysed by bifunctional enzyme CysN/CysC: cysN (ABFZ83_02815); sulfate adenylyltransferase subunit 2: cysD (ABFZ83_02820).
  (2S,4S)-4-Hydroxy-2,3,4,5-tetrahydrodipicolinate => 2,3,4,5-Tetrahydrodipicolinate. 2,3,4,5-Tetrahydrodipicolinate + NAD+ + H2O <=> (2S,4S)-4-Hydroxy-2,3,4,5-tetrahydrodipicolinate + NADH + H+ (R04198, EC 1.17.1.8). Catalysed by 4-hydroxy-tetrahydrodipicolinate reductase: dapB (ABFZ83_11790).
  (2S,4S)-4-Hydroxy-2,3,4,5-tetrahydrodipicolinate => 2,3,4,5-Tetrahydrodipicolinate. 2,3,4,5-Tetrahydrodipicolinate + NADP+ + H2O <=> (2S,4S)-4-Hydroxy-2,3,4,5-tetrahydrodipicolinate + NADPH + H+ (R04199, EC 1.17.1.8). Catalysed by 4-hydroxy-tetrahydrodipicolinate reductase: dapB.

## Other genes on the map
  ABFZ83_10595: aspartate-semialdehyde dehydrogenase [K00133; EC 1.2.1.11]
